Organism: Parafrankia irregularis. Proteins placed by automatic annotation (unreviewed entries).

Sub-pathway: UDP from UMP (UMPK route)
Step 1 of 1: UMP kinase (EC 2.7.4.22). Genes: pyrH (Ga0074812_105320, A0A0S4QJM7)
  UMP + ATP = UDP + ADP [RHEA:24400]

Sub-pathway: CTP from UDP
Step 2 of 2: CTP synthase (glutamine hydrolyzing) (EC 6.3.4.2). Genes: pyrG (Ga0074812_13572, A0A0S4QYM0)
  UTP + L-glutamine + ATP + H2O = CTP + L-glutamate + ADP + phosphate + 2 H(+) [RHEA:26426]
  UTP + NH4(+) + ATP = CTP + ADP + phosphate + 2 H(+) [RHEA:16597]
  L-glutamine + H2O = L-glutamate + NH4(+) [RHEA:15889]

Pathway: CTP biosynthesis via de novo pathway (pyrimidine metabolism) in Parafrankia irregularis.
